Organism: Rhodoferax antarcticus ANT.BR. Proteins placed by automatic annotation (unreviewed entries).

Sub-pathway: D-glycero-alpha-D-manno-heptose 7-phosphate and D-glycero-beta-D-manno-heptose 7-phosphate from sedoheptulose 7-phosphate
Step 1 of 1: D-sedoheptulose-7-phosphate isomerase (EC 5.3.1.28). Genes: gmhA (BLL52_1416, A0A1Q8YHW4)
  2 D-sedoheptulose 7-phosphate = D-glycero-alpha-D-manno-heptose 7-phosphate + D-glycero-beta-D-manno-heptose 7-phosphate [RHEA:27489]

Pathway: D-glycero-D-manno-heptose 7-phosphate biosynthesis (carbohydrate biosynthesis) in Rhodoferax antarcticus ANT.BR.
